Glycerol degradation via glycerol kinase pathway in Nocardioides lianchengensis

Class: Polyol metabolism. Proteins placed by automatic annotation (unreviewed entries).

Sub-pathway: sn-glycerol 3-phosphate from glycerol
Step 1 of 1: glycerol kinase (EC 2.7.1.30). Genes: glpK (SAMN05421872_103184, A0A1G6N936), glpK (SAMN05421872_103187, A0A1G6NBB2)
  glycerol + ATP = sn-glycerol 3-phosphate + ADP + H(+) [RHEA:21644]
